Organism: Rattus norvegicus (translated from human by orthology)

Regulation collected from pathway and interaction resources:
1. Hnf4a induces transcription of [this gene product] [ExTRI, GEREDB, NTNU.Curated, PAZAR, TRRUST, DoRothEA confidence A; PMID 16997394, 20463007]
2. Nfe2 represses transcription of [this gene product] [ExTRI, NTNU.Curated; PMID 16997394, 21281810]
3. A6IHU9 induces transcription of [this gene product] [ExTRI, NTNU.Curated, PAZAR, SIGNOR, TRRUST, DoRothEA confidence A; PMID 21531766]
4. Id4 induces transcription of [this gene product] [ExTRI, NTNU.Curated; PMID 21531766]
5. Plag1 (Zinc finger protein PLAG1) induces transcription of [this gene product] [DoRothEA-A, HTRI, HTRIdb, SIGNOR, TRRUST, DoRothEA confidence A; PMID 18850323]
6. Plagl1 induces transcription of [this gene product] [DoRothEA-A, HTRI, HTRIdb, SIGNOR, TRRUST, DoRothEA confidence A; PMID 18850323]

Target: Abcc6
Identifier: O88269
Protein name: ATP-binding cassette sub-family C member 6